NAD(+) biosynthesis in Runella aurantiaca

Class: Cofactor biosynthesis. Proteins placed by automatic annotation (unreviewed entries).

Sub-pathway: iminoaspartate from L-aspartate (oxidase route)
Step 1 of 1: L-aspartate oxidase (EC 1.4.3.16). Genes: nadB (DVG78_15100, A0A369I9P0)
  L-aspartate + O2 = iminosuccinate + H2O2 [RHEA:25876]

Sub-pathway: quinolinate from L-kynurenine
Step 2 of 3: kynureninase (EC 3.7.1.3). Genes: kynU (DVG78_13730, A0A369I669)
  3-hydroxy-L-kynurenine + H2O = 3-hydroxyanthranilate + L-alanine + H(+) [RHEA:25143]
  L-kynurenine + H2O = anthranilate + L-alanine + H(+) [RHEA:16813]

Sub-pathway: quinolinate from iminoaspartate
Step 1 of 1: quinolinate synthase (EC 2.5.1.72). Genes: nadA (DVG78_13305, A0A369IE93)
  iminosuccinate + dihydroxyacetone phosphate = quinolinate + phosphate + 2 H2O + H(+) [RHEA:25888]

Sub-pathway: nicotinate D-ribonucleotide from quinolinate
Step 1 of 1: nicotinate-nucleotide diphosphorylase (carboxylating) (EC 2.4.2.19). Genes: nadC (DVG78_11035, A0A369IFC6)
  nicotinate beta-D-ribonucleotide + CO2 + diphosphate = quinolinate + 5-phospho-alpha-D-ribose 1-diphosphate + 2 H(+) [RHEA:12733]

Sub-pathway: deamido-NAD(+) from nicotinate D-ribonucleotide
Step 1 of 1: nicotinate-nucleotide adenylyltransferase (EC 2.7.7.18). Genes: nadD (DVG78_09665, A0A369ICV6)
  nicotinate beta-D-ribonucleotide + ATP + H(+) = deamido-NAD(+) + diphosphate [RHEA:22860]

Sub-pathway: NAD(+) from deamido-NAD(+) (L-Gln route)
Step 1 of 1: NAD(+) synthase (glutamine-hydrolyzing) (EC 6.3.5.1). Genes: nadE (DVG78_06090, A0A369IHV6)
  deamido-NAD(+) + L-glutamine + ATP + H2O = L-glutamate + AMP + diphosphate + NAD(+) + H(+) [RHEA:24384]
